CTP biosynthesis via de novo pathway in Neorickettsia helminthoeca str. Oregon

Class: Pyrimidine metabolism. Proteins placed by automatic annotation (unreviewed entries).

Sub-pathway: UDP from UMP (UMPK route)
Step 1 of 1: UMP kinase (EC 2.7.4.22). Genes: pyrH (NHE_0903, X5GXN6)
  UMP + ATP = UDP + ADP [RHEA:24400]

Sub-pathway: CTP from UDP
Step 2 of 2: CTP synthase (glutamine hydrolyzing) (EC 6.3.4.2). Genes: pyrG (NHE_0833, X5HMP4)
  UTP + L-glutamine + ATP + H2O = CTP + L-glutamate + ADP + phosphate + 2 H(+) [RHEA:26426]
